Pathway: Arginine and proline metabolism - Moorena producens
KEGG pathway mpro00330
Organism: Moorena producens (Prokaryotes > Bacteria > Cyanobacteriota > Moorena)
Derived from the reference map by orthology, which does not show that the pathway is active here.
Class: Metabolism > Amino acid metabolism

Proline biosynthesis, glutamate => proline (module M00015, complete in this genome)
1. L-Glutamate => L-Glutamyl 5-phosphate. ATP + L-Glutamate <=> ADP + L-Glutamyl 5-phosphate (R00239, EC 2.7.2.11). Catalysed by glutamate 5-kinase: BJP34_17795.
2. L-Glutamyl 5-phosphate => L-Glutamate 5-semialdehyde. L-Glutamate 5-semialdehyde + Orthophosphate + NADP+ <=> L-Glutamyl 5-phosphate + NADPH + H+ (R03313, EC 1.2.1.41). Catalysed by glutamate-5-semialdehyde dehydrogenase: BJP34_25525, BJP34_04765.
3. L-Glutamate 5-semialdehyde <=> (S)-1-Pyrroline-5-carboxylate. L-Glutamate 5-semialdehyde <=> (S)-1-Pyrroline-5-carboxylate + H2O (R03314). Non-enzymatic.
4. (S)-1-Pyrroline-5-carboxylate <=> L-Proline. L-Proline + NADP+ <=> (S)-1-Pyrroline-5-carboxylate + NADPH + H+ (R01251, EC 1.5.1.2). Catalysed by pyrroline-5-carboxylate reductase: BJP34_17580.

Polyamine biosynthesis, arginine => agmatine => putrescine => spermidine (module M00133, partly present)
1. L-Arginine => Agmatine. L-Arginine <=> Agmatine + CO2 (R00566, EC 4.1.1.19). Catalysed by arginine decarboxylase: BJP34_01690.
2. Agmatine => Putrescine. Agmatine + H2O <=> Putrescine + Urea (R01157, EC 3.5.3.11). Catalysed by agmatinase: BJP34_01700, BJP34_02665.
3. New starting compound: S-Adenosyl-L-methionine => S-Adenosylmethioninamine. Reaction R00178. No gene is listed for this step.
4. S-Adenosylmethioninamine + Putrescine => Spermidine. S-Adenosylmethioninamine + Putrescine <=> 5'-Methylthioadenosine + Spermidine (R01920, EC 2.5.1.16). Catalysed by spermidine synthase: BJP34_13425.

GABA biosynthesis, eukaryotes, putrescine => GABA (module M00135, partly present)
1. Putrescine => N-Acetylputrescine. Reaction R01156. No gene is listed for this step.
2. N-Acetylputrescine => N4-Acetylaminobutanal. N-Acetylputrescine + H2O + Oxygen <=> N4-Acetylaminobutanal + Ammonia + Hydrogen peroxide (R04025, EC 1.4.3.4). Catalysed by monoamine oxidase: BJP34_27230.
3. N4-Acetylaminobutanal => 4-Acetamidobutanoate. N4-Acetylaminobutanal + NAD+ + H2O <=> 4-Acetamidobutanoate + NADH + H+ (R05050, EC 1.2.1.3). Catalysed by aldehyde dehydrogenase (NAD+): BJP34_10025, BJP34_23735.
4. 4-Acetamidobutanoate => 4-Aminobutanoate. Reaction R01987. No gene is listed for this step.

Creatine pathway (module M00047, partly present)
1. L-Arginine <=> Guanidinoacetate. L-Arginine + Glycine <=> L-Ornithine + Guanidinoacetate (R00565, EC 2.1.4.1). Catalysed by glycine amidinotransferase: BJP34_24870, BJP34_00300.
2. Guanidinoacetate => Creatine. S-Adenosyl-L-methionine + Guanidinoacetate <=> S-Adenosyl-L-homocysteine + Creatine (R01883, EC 2.1.1.2). Catalysed by guanidinoacetate N-methyltransferase: BJP34_00295.
3. Creatine => Phosphocreatine. Reaction R01881. No gene is listed for this step.
4. Phosphocreatine => Creatinine. Phosphocreatine <=> Creatinine + Orthophosphate (R07420). Non-enzymatic.

Further reactions
* (S)-1-Pyrroline-5-carboxylate <=> L-Proline. L-Proline + NAD+ <=> (S)-1-Pyrroline-5-carboxylate + NADH + H+ (R01248, EC 1.5.1.2). Catalysed by pyrroline-5-carboxylate reductase: BJP34_17580.
* 4-Guanidinobutanamide => 4-Guanidinobutanoate. 4-Guanidinobutanamide + H2O <=> 4-Guanidinobutanoate + Ammonia (R03180, EC 3.5.1.4). Catalysed by amidase: BJP34_08220, BJP34_02750.
* 4-Aminobutanoate => 4-Guanidinobutanoate. L-Arginine + 4-Aminobutanoate <=> L-Ornithine + 4-Guanidinobutanoate (R01989, EC 2.1.4.1). Catalysed by glycine amidinotransferase: BJP34_24870, BJP34_00300.
* Agmatine => N-Carbamoylputrescine. Agmatine + H2O <=> N-Carbamoylputrescine + Ammonia (R01416, EC 3.5.3.12). Catalysed by agmatine deiminase: BJP34_29540.
* 4-Aminobutyraldehyde => 4-Aminobutanoate. 4-Aminobutyraldehyde + NADP+ + H2O <=> 4-Aminobutanoate + NADPH + H+ (R01986, EC 1.2.1.3). Catalysed by aldehyde dehydrogenase (NAD+): BJP34_10025, BJP34_23735.
* 4-Aminobutyraldehyde => 4-Aminobutanoate. 4-Aminobutyraldehyde + NAD+ + H2O <=> 4-Aminobutanoate + NADH + H+ (R02549, EC 1.2.1.3). Catalysed by aldehyde dehydrogenase (NAD+): BJP34_10025, BJP34_23735.
* Carboxyspermidine => Spermidine. Carboxyspermidine <=> Spermidine + CO2 (R09081, EC 4.1.1.96). Catalysed by carboxynorspermidine decarboxylase: BJP34_16220.
* Creatinine <=> Creatine. Creatinine + H2O <=> Creatine (R01884, EC 3.5.2.10). Catalysed by creatinine amidohydrolase: BJP34_31605, BJP34_34340.
* Creatinine => N-Methylhydantoin. Creatinine + H2O <=> N-Methylhydantoin + Ammonia (R02922, EC 3.5.4.21). Catalysed by cytosine/creatinine deaminase: BJP34_24810; cytosine/creatinine deaminase: BJP34_13510.
* L-1-Pyrroline-3-hydroxy-5-carboxylate => Hydroxyproline. Hydroxyproline + NAD+ <=> L-1-Pyrroline-3-hydroxy-5-carboxylate + NADH + H+ (R03291, EC 1.5.1.2). Catalysed by pyrroline-5-carboxylate reductase: BJP34_17580.
* L-1-Pyrroline-3-hydroxy-5-carboxylate => Hydroxyproline. Hydroxyproline + NADP+ <=> L-1-Pyrroline-3-hydroxy-5-carboxylate + NADPH + H+ (R03293, EC 1.5.1.2). Catalysed by pyrroline-5-carboxylate reductase: BJP34_17580.
* L-erythro-4-Hydroxyglutamate => (4R)-4-Hydroxy-2-oxoglutarate. L-erythro-4-Hydroxyglutamate + 2-Oxoglutarate <=> (4R)-4-Hydroxy-2-oxoglutarate + L-Glutamate (R05052, EC 2.6.1.1). Catalysed by aspartate aminotransferase: BJP34_27585, BJP34_03735, BJP34_17950.
* Peptide => L-Proline. Peptide + H2O <=> L-Proline + Peptide (R00135, EC 3.4.11.5). Catalysed by proline iminopeptidase: BJP34_30320.
* Carboxynorspermidine => Norspermidine. Carboxynorspermidine <=> Norspermidine + CO2 (R09082, EC 4.1.1.96). Catalysed by carboxynorspermidine decarboxylase: BJP34_16220.

Modules complete in this genome
* Proline biosynthesis, glutamate => proline (M00015)
